AGORA2 Geobacillus stearothermophilus ATCC 7953: Transport, extracellular (part 1 of 2)
Organism: Geobacillus stearothermophilus ATCC 7953
147 reactions and 116 genes.
Reactions are grouped by the subsystem they have in other AGORA2 strains.

1. 3-Methyl-2-oxopentanoate transport via proton symport reversible
   3-methyl-2-oxopentanoate [extracellular] + proton [extracellular] <=> 3-methyl-2-oxopentanoate [cytoplasm] + proton [cytoplasm]

2. 4-aminobenzoic acid transport via proton symport
   4-Aminobenzoate [extracellular] + proton [extracellular] => 4-Aminobenzoate [cytoplasm] + proton [cytoplasm]

3. 4-Hydroxybenzoate transport via proton symport
   4-hydroxybenzoate [extracellular] + proton [extracellular] <=> 4-hydroxybenzoate [cytoplasm] + proton [cytoplasm]
   MetaNetX MNXR5264

4. Acetoacetate Transport via Proton Symport
   Acetoacetate [extracellular] + proton [extracellular] <=> Acetoacetate [cytoplasm] + proton [cytoplasm]
   Genes: g.241233.CDS.3002
   MetaNetX MNXR95207

5. Acetaldehyde Reversible Transport
   Acetaldehyde [extracellular] <=> Acetaldehyde [cytoplasm]
   MetaNetX MNXR95212

6. N-Acetyl-D-glucosamine transport via PEP:Pyr PTS, EC 2.7.1.69
   N-acetyl-D-glucosamine [extracellular] + Phosphoenolpyruvate [cytoplasm] => N-acetyl-D-glucosamine 6-phosphate(2-) [cytoplasm] + Pyruvate [cytoplasm]
   Genes: unknown genes and g.241233.CDS.3020 and g.241233.CDS.2911
   MetaNetX MNXR81468

7. acetate transporter
   Acetate [extracellular] <=> Acetate [cytoplasm]

8. Adenosylcobalamin transport via ABC system
   Adenosylcobalamin [extracellular] + ATP [cytoplasm] + Water [cytoplasm] => Adenosylcobalamin [cytoplasm] + ADP [cytoplasm] + proton [cytoplasm] + hydrogenphosphate [cytoplasm]
   Genes: g.241233.CDS.392 and g.241233.CDS.468 and g.241233.CDS.613
   MetaNetX MNXR79875

9. L-alanyl-L-aspartate transport via ABC system
   L-alanyl-L-aspartate [extracellular] + ATP [cytoplasm] + Water [cytoplasm] => ADP [cytoplasm] + L-alanyl-L-aspartate [cytoplasm] + proton [cytoplasm] + hydrogenphosphate [cytoplasm]
   Genes: g.241233.CDS.1266 or g.241233.CDS.937 or g.241233.CDS.1745 or g.241233.CDS.1798 or g.241233.CDS.1140 or g.241233.CDS.1678 or g.241233.CDS.1573
   MetaNetX MNXR66728

10. L-alanyl-L-glutamine transport via ABC system
   L-alanyl-L-glutamine [extracellular] + ATP [cytoplasm] + Water [cytoplasm] => ADP [cytoplasm] + L-alanyl-L-glutamine [cytoplasm] + proton [cytoplasm] + hydrogenphosphate [cytoplasm]
   Genes: g.241233.CDS.1266 or g.241233.CDS.937 or g.241233.CDS.1798 or g.241233.CDS.1745 or g.241233.CDS.1140 or g.241233.CDS.1573 or g.241233.CDS.1678
   MetaNetX MNXR66733

11. L-alanyl-L-glutamate transport via ABC system
   L-alanyl-L-glutamate [extracellular] + ATP [cytoplasm] + Water [cytoplasm] => ADP [cytoplasm] + L-alanyl-L-glutamate [cytoplasm] + proton [cytoplasm] + hydrogenphosphate [cytoplasm]
   Genes: g.241233.CDS.937 or g.241233.CDS.1266 or g.241233.CDS.1798 or g.241233.CDS.1745 or g.241233.CDS.1140 or g.241233.CDS.1573 or g.241233.CDS.1678
   MetaNetX MNXR27782

12. L-alanylglycine transport via ABC system
   L-alanylglycine [extracellular] + ATP [cytoplasm] + Water [cytoplasm] => ADP [cytoplasm] + L-alanylglycine [cytoplasm] + proton [cytoplasm] + hydrogenphosphate [cytoplasm]
   Genes: g.241233.CDS.937 or g.241233.CDS.1266 or g.241233.CDS.1798 or g.241233.CDS.1745 or g.241233.CDS.1140 or g.241233.CDS.1678 or g.241233.CDS.1573
   MetaNetX MNXR66734

13. L-alanyl-L-histidine transport via ABC system
   L-alanyl-L-histidine [extracellular] + ATP [cytoplasm] + Water [cytoplasm] => ADP [cytoplasm] + L-alanyl-L-histidine [cytoplasm] + proton [cytoplasm] + hydrogenphosphate [cytoplasm]
   Genes: g.241233.CDS.937 or g.241233.CDS.1266 or g.241233.CDS.1745 or g.241233.CDS.1798 or g.241233.CDS.1140 or g.241233.CDS.1573 or g.241233.CDS.1678
   MetaNetX MNXR66735

14. L-alanyl-L-leucine transport via ABC system
   L-alanyl-L-leucine [extracellular] + ATP [cytoplasm] + Water [cytoplasm] => ADP [cytoplasm] + L-alanyl-L-leucine [cytoplasm] + proton [cytoplasm] + hydrogenphosphate [cytoplasm]
   Genes: g.241233.CDS.1266 or g.241233.CDS.937 or g.241233.CDS.1798 or g.241233.CDS.1745 or g.241233.CDS.1140 or g.241233.CDS.1678 or g.241233.CDS.1573
   MetaNetX MNXR66736

15. L-alanyl-L-threonine transport via ABC system
   L-alanyl-L-threonine [extracellular] + ATP [cytoplasm] + Water [cytoplasm] => ADP [cytoplasm] + L-alanyl-L-threonine [cytoplasm] + proton [cytoplasm] + hydrogenphosphate [cytoplasm]
   Genes: g.241233.CDS.1266 or g.241233.CDS.937 or g.241233.CDS.1745 or g.241233.CDS.1798 or g.241233.CDS.1140 or g.241233.CDS.1678 or g.241233.CDS.1573
   MetaNetX MNXR79909

16. Alanine-Sodium symporter
   L-alanine [extracellular] + Sodium [extracellular] <=> L-alanine [cytoplasm] + Sodium [cytoplasm]
   Genes: g.241233.CDS.21
   MetaNetX MNXR637

17. arbutin transport via PEP:Pyr PTS
   Arbutin [extracellular] + Phosphoenolpyruvate [cytoplasm] => Arbutin 6-phosphate [cytoplasm] + Pyruvate [cytoplasm]
   Genes: g.241233.CDS.3020 and g.241233.CDS.2911 and unknown genes
   MetaNetX MNXR27756

18. L-arabinose transport via ABC system, EC 3.6.3.17
   L-arabinose [extracellular] + ATP [cytoplasm] + Water [cytoplasm] => ADP [cytoplasm] + L-arabinose [cytoplasm] + proton [cytoplasm] + hydrogenphosphate [cytoplasm]
   Genes: ((g.241233.CDS.33 or g.241233.CDS.590) and g.241233.CDS.176 and g.241233.CDS.227) or g.241233.CDS.416
   MetaNetX MNXR774

19. L arginine transport in via proton symport
   L-arginine [extracellular] + proton [extracellular] => L-arginine [cytoplasm] + proton [cytoplasm]
   Genes: g.241233.CDS.2461 or g.241233.CDS.2418 or g.241233.CDS.2807
   MetaNetX MNXR786

20. Y+Lat2 Utilized Transport
   L-arginine [extracellular] + Ornithine [cytoplasm] <=> L-arginine [cytoplasm] + Ornithine [extracellular]
   Genes: g.241233.CDS.2146 or g.241233.CDS.1376 or g.241233.CDS.1516 or g.241233.CDS.1351 or g.241233.CDS.1320 or g.241233.CDS.1803
   MetaNetX MNXR30738

21. arsenobetaine transport in via proton symport
   Arsenobetaine [extracellular] + proton [extracellular] <=> Arsenobetaine [cytoplasm] + proton [cytoplasm]
   Genes: g.241233.CDS.2999
   MetaNetX MNXR79899

22. Aspartate transport via proton symport (2 H)
   L-aspartate [extracellular] + 2 proton [extracellular] <=> L-aspartate [cytoplasm] + 2 proton [cytoplasm]
   Genes: g.241233.CDS.2491
   MetaNetX MNXR874

23. Biotin transport via ABC system
   ATP [cytoplasm] + Biotin [extracellular] + Water [cytoplasm] => ADP [cytoplasm] + Biotin [cytoplasm] + proton [cytoplasm] + hydrogenphosphate [cytoplasm]
   Genes: g.241233.CDS.2747
   MetaNetX MNXR27598

24. Butyrate transport via proton symport
   Butyrate [extracellular] + proton [extracellular] => Butyrate [cytoplasm] + proton [cytoplasm]
   Genes: g.241233.CDS.3002

25. Benzamide transport via proton symport
   Benzamide [extracellular] + proton [extracellular] <=> Benzamide [cytoplasm] + proton [cytoplasm]

26. beta-glucuronidase reaction product export Benzoate
   benzoate [cytoplasm] => benzoate [extracellular]

27. Calcium transport via proton antiport, irreversible
   calcium(2+) [extracellular] + proton [cytoplasm] => calcium(2+) [cytoplasm] + proton [extracellular]
   Genes: g.241233.CDS.666
   MetaNetX MNXR1036

28. Cob(1)alamin transport via ABC system, EC 3.6.3.33
   ATP [cytoplasm] + Cob(I)alamin [extracellular] + Water [cytoplasm] => ADP [cytoplasm] + Cob(I)alamin [cytoplasm] + proton [cytoplasm] + hydrogenphosphate [cytoplasm]
   Genes: unknown gene and g.241233.CDS.468 and g.241233.CDS.392 and g.241233.CDS.613
   MetaNetX MNXR81871

29. Cob(II)alamin transport via ABC system
   ATP [cytoplasm] + Cob(II)alamin [extracellular] + Water [cytoplasm] => ADP [cytoplasm] + Cob(II)alamin [cytoplasm] + proton [cytoplasm] + hydrogenphosphate [cytoplasm]
   Genes: g.241233.CDS.613 and g.241233.CDS.392 and g.241233.CDS.468
   MetaNetX MNXR79901

30. cadmium transport out via ABC system, EC 3.6.3.3, 3.6.3.46
   ATP [cytoplasm] + Cadmium [cytoplasm] + Water [cytoplasm] => ADP [cytoplasm] + Cadmium [extracellular] + proton [cytoplasm] + hydrogenphosphate [cytoplasm]
   Genes: g.241233.CDS.1830 or g.241233.CDS.1711
   MetaNetX MNXR19981

31. cadmium transport out via antiport, reversible
   Cadmium [cytoplasm] + proton [extracellular] + potassium [extracellular] <=> Cadmium [extracellular] + proton [cytoplasm] + potassium [cytoplasm]
   Genes: g.241233.CDS.2982 or g.241233.CDS.1118
   MetaNetX MNXR79902

32. potassium transport via uniport reversible (facilitated diffusion)
   potassium [extracellular] <=> potassium [cytoplasm]
   MetaNetX MNXR3189

33. potassium proton antiporter irreversible
   proton [extracellular] + potassium [cytoplasm] => proton [cytoplasm] + potassium [extracellular]
   Genes: g.241233.CDS.2239 or g.241233.CDS.414 or g.241233.CDS.2140

34. Zinc transport out via antiport
   proton [extracellular] + potassium [extracellular] + Zinc [cytoplasm] <=> proton [cytoplasm] + potassium [cytoplasm] + Zinc [extracellular]
   Genes: g.241233.CDS.2982 or g.241233.CDS.1118
   MetaNetX MNXR27629

35. zinc transport via ABC system, EC 3.6.3.5
   ATP [cytoplasm] + Water [cytoplasm] + Zinc [extracellular] => ADP [cytoplasm] + proton [cytoplasm] + hydrogenphosphate [cytoplasm] + Zinc [cytoplasm]
   Genes: g.241233.CDS.1593 and g.241233.CDS.1906 and g.241233.CDS.1034
   MetaNetX MNXR5385

36. L-cysteinylglycine transport via ABC system
   ATP [cytoplasm] + L-cysteinylglycine [extracellular] + Water [cytoplasm] => ADP [cytoplasm] + L-cysteinylglycine [cytoplasm] + proton [cytoplasm] + hydrogenphosphate [cytoplasm]
   Genes: g.241233.CDS.1266 or g.241233.CDS.937 or g.241233.CDS.1798 or g.241233.CDS.1745 or g.241233.CDS.1140 or g.241233.CDS.1573 or g.241233.CDS.1678
   MetaNetX MNXR1130

37. choline transport via ABC system
   ATP [cytoplasm] + Choline [extracellular] + Water [cytoplasm] => ADP [cytoplasm] + Choline [cytoplasm] + proton [cytoplasm] + hydrogenphosphate [cytoplasm]
   Genes: unknown genes and g.241233.CDS.2559
   MetaNetX MNXR1145

38. Choline ABC transport
   ATP [cytoplasm] + Choline sulfate [extracellular] + Water [cytoplasm] => ADP [cytoplasm] + Choline sulfate [cytoplasm] + proton [cytoplasm] + hydrogenphosphate [cytoplasm]
   Genes: unknown genes and g.241233.CDS.2559 and unknown gene
   MetaNetX MNXR1157

39. CO2 Transporter via Diffusion
   Carbon dioxide [extracellular] <=> Carbon dioxide [cytoplasm]
   MetaNetX MNXR96810

40. cobalt transport in/out via permease (no H+)
   Co2+ [cytoplasm] <=> Co2+ [extracellular]
   Genes: g.241233.CDS.1128 or g.241233.CDS.2283 or g.241233.CDS.1669
   MetaNetX MNXR82021

41. L-carnitine transport via ABC system
   ATP [cytoplasm] + L-Carnitine [extracellular] + Water [cytoplasm] => ADP [cytoplasm] + L-Carnitine [cytoplasm] + proton [cytoplasm] + hydrogenphosphate [cytoplasm]
   Genes: unknown genes and g.241233.CDS.2559
   MetaNetX MNXR93923

42. chromate transport out via proton antiport
   chromate [cytoplasm] + proton [extracellular] <=> chromate [extracellular] + proton [cytoplasm]
   Genes: g.241233.CDS.241
   MetaNetX MNXR79905

43. M-diaminopimelic acid ABC transport
   meso-2,6-Diaminoheptanedioate [extracellular] + ATP [cytoplasm] + Water [cytoplasm] => meso-2,6-Diaminoheptanedioate [cytoplasm] + ADP [cytoplasm] + proton [cytoplasm] + hydrogenphosphate [cytoplasm]
   MetaNetX MNXR1433

44. Dextrin uptake via ABC transporter
   ATP [cytoplasm] + Dextrin [extracellular] + Water [cytoplasm] => ADP [cytoplasm] + Dextrin [cytoplasm] + proton [cytoplasm] + hydrogenphosphate [cytoplasm]

45. Deoxyribose transport via ABC system
   ATP [cytoplasm] + 2-deoxy-D-ribose [extracellular] + Water [cytoplasm] => ADP [cytoplasm] + 2-deoxy-D-ribose [cytoplasm] + proton [cytoplasm] + hydrogenphosphate [cytoplasm]
   Genes: g.241233.CDS.1636 and (g.241233.CDS.200 or g.241233.CDS.74) and g.241233.CDS.1198 and unknown gene
   MetaNetX MNXR53371

46. ethanol reversible transport via proton symport
   Ethanol [extracellular] + proton [extracellular] <=> Ethanol [cytoplasm] + proton [cytoplasm]

47. iron (II) transport via ABC system
   ATP [cytoplasm] + Fe2+ [extracellular] + Water [cytoplasm] => ADP [cytoplasm] + Fe2+ [cytoplasm] + proton [cytoplasm] + hydrogenphosphate [cytoplasm]
   Genes: g.241233.CDS.2626 or g.241233.CDS.1919 or g.241233.CDS.2805
   MetaNetX MNXR2211

48. iron (III) transport via ABC system, EC 3.6.3.30
   ATP [cytoplasm] + Fe3+ [extracellular] + Water [cytoplasm] => ADP [cytoplasm] + Fe3+ [cytoplasm] + proton [cytoplasm] + hydrogenphosphate [cytoplasm]
   MetaNetX MNXR2227

49. formate transport via diffusion
   Formate [extracellular] <=> Formate [cytoplasm]

50. D-fructose transport via PEP:Pyr PTS
   D-Fructose [extracellular] + Phosphoenolpyruvate [cytoplasm] => D-Fructose 1-phosphate [cytoplasm] + Pyruvate [cytoplasm]
   Genes: g.241233.CDS.2519 and g.241233.CDS.3020 and g.241233.CDS.2519 and g.241233.CDS.2519 and g.241233.CDS.2911
   MetaNetX MNXR82881

51. Fumarate transport via proton symport (2 H)
   Fumarate [extracellular] + 2 proton [extracellular] => Fumarate [cytoplasm] + 2 proton [cytoplasm]
   Genes: g.241233.CDS.2491
   MetaNetX MNXR2343

52. Galactitol transport via PEP:Pyr PTS
   galactitol [extracellular] + Phosphoenolpyruvate [cytoplasm] => Galactitol 1-phosphate [cytoplasm] + Pyruvate [cytoplasm]
   Genes: unknown genes and g.241233.CDS.2911 and unknown gene and g.241233.CDS.3020
   MetaNetX MNXR2532

53. D-glucosamine transport via PEP:Pyr PTS
   D-Glucosamine [extracellular] + Phosphoenolpyruvate [cytoplasm] => D-Glucosamine 6-phosphate [cytoplasm] + Pyruvate [cytoplasm]
   Genes: g.241233.CDS.2911 and g.241233.CDS.3020
   MetaNetX MNXR2545

54. Glycoaldehydye reversible transport
   glycolaldehyde [extracellular] <=> glycolaldehyde [cytoplasm]
   MetaNetX MNXR2566

55. D-glucose transport via ABC system, EC 3.6.3.17
   ATP [cytoplasm] + D-glucose [extracellular] + Water [cytoplasm] => ADP [cytoplasm] + D-glucose [cytoplasm] + proton [cytoplasm] + hydrogenphosphate [cytoplasm]
   Genes: (g.241233.CDS.227 and g.241233.CDS.176 and (g.241233.CDS.33 or g.241233.CDS.590)) or g.241233.CDS.416
   MetaNetX MNXR93922

56. D-glucose transport via PEP:Pyr PTS
   D-glucose [extracellular] + Phosphoenolpyruvate [cytoplasm] => D-Glucose 6-phosphate [cytoplasm] + Pyruvate [cytoplasm]
   Genes: (g.241233.CDS.3104 and g.241233.CDS.3104 and (g.241233.CDS.3104 or g.241233.CDS.2945 or g.241233.CDS.1380 or g.241233.CDS.66)) or ((g.241233.CDS.3104 or g.241233.CDS.2945 or g.241233.CDS.66 or g.241233.CDS.1380) and g.241233.CDS.3020 and g.241233.CDS.3104 and g.241233.CDS.2911 and g.241233.CDS.3104) or ((g.241233.CDS.1973 or g.241233.CDS.465) and (g.241233.CDS.465 or g.241233.CDS.1973))
   MetaNetX MNXR93928

57. L-glutamine transport via ABC system, EC 3.6.3.21
   ATP [cytoplasm] + L-glutamine [extracellular] + Water [cytoplasm] => ADP [cytoplasm] + L-glutamine [cytoplasm] + proton [cytoplasm] + hydrogenphosphate [cytoplasm]
   Genes: unknown genes and g.241233.CDS.2975
   MetaNetX MNXR2704

58. L-glutamate transport via proton symport, reversible
   L-glutamate [extracellular] + proton [extracellular] <=> L-glutamate [cytoplasm] + proton [cytoplasm]
   Genes: g.241233.CDS.1632
   MetaNetX MNXR31615

59. Glycyl-L-asparagine transport via ABC system
   ATP [cytoplasm] + Glycyl-L-asparagine [extracellular] + Water [cytoplasm] => ADP [cytoplasm] + Glycyl-L-asparagine [cytoplasm] + proton [cytoplasm] + hydrogenphosphate [cytoplasm]
   Genes: g.241233.CDS.1266 or g.241233.CDS.937 or g.241233.CDS.1745 or g.241233.CDS.1798 or g.241233.CDS.1140 or g.241233.CDS.1573 or g.241233.CDS.1678
   MetaNetX MNXR66738

60. Glycyl-L-aspartate transport via ABC system
   ATP [cytoplasm] + Glycyl-L-aspartate [extracellular] + Water [cytoplasm] => ADP [cytoplasm] + Glycyl-L-aspartate [cytoplasm] + proton [cytoplasm] + hydrogenphosphate [cytoplasm]
   Genes: g.241233.CDS.1266 or g.241233.CDS.937 or g.241233.CDS.1745 or g.241233.CDS.1798 or g.241233.CDS.1140 or g.241233.CDS.1678 or g.241233.CDS.1573
   MetaNetX MNXR66732

61. Glycine betaine transport via proton symport, reversible
   glycine betaine [extracellular] + proton [extracellular] <=> glycine betaine [cytoplasm] + proton [cytoplasm]
   Genes: g.241233.CDS.2999
   MetaNetX MNXR2745

62. sn-Glycerol 3-phosphate transport via ABC system, EC 3.6.3.20
   ATP [cytoplasm] + Glycerol 3-phosphate [extracellular] + Water [cytoplasm] => ADP [cytoplasm] + Glycerol 3-phosphate [cytoplasm] + proton [cytoplasm] + hydrogenphosphate [cytoplasm]
   Genes: g.241233.CDS.2918
   MetaNetX MNXR2750

63. Gly-Cys ABC transporter
   ATP [cytoplasm] + Gly-Cys [extracellular] + Water [cytoplasm] => ADP [cytoplasm] + Gly-Cys [cytoplasm] + proton [cytoplasm] + hydrogenphosphate [cytoplasm]
   Genes: g.241233.CDS.1266 or g.241233.CDS.937 or g.241233.CDS.1798 or g.241233.CDS.1745 or g.241233.CDS.1140 or g.241233.CDS.1678 or g.241233.CDS.1573
   MetaNetX MNXR29608

64. Glycerol Transport via Channel
   Glycerol [cytoplasm] <=> Glycerol [extracellular]
   Genes: g.241233.CDS.1030
   MetaNetX MNXR100343

65. Glycyl-L-glutamine transport via ABC system
   ATP [cytoplasm] + Glycyl-L-glutamine [extracellular] + Water [cytoplasm] => ADP [cytoplasm] + Glycyl-L-glutamine [cytoplasm] + proton [cytoplasm] + hydrogenphosphate [cytoplasm]
   Genes: g.241233.CDS.1266 or g.241233.CDS.937 or g.241233.CDS.1745 or g.241233.CDS.1798 or g.241233.CDS.1140 or g.241233.CDS.1573 or g.241233.CDS.1678
   MetaNetX MNXR66739

66. Glycyl-L-glutamate transport via ABC system
   ATP [cytoplasm] + Glycyl-L-glutamate [extracellular] + Water [cytoplasm] => ADP [cytoplasm] + Glycyl-L-glutamate [cytoplasm] + proton [cytoplasm] + hydrogenphosphate [cytoplasm]
   Genes: g.241233.CDS.937 or g.241233.CDS.1266 or g.241233.CDS.1798 or g.241233.CDS.1745 or g.241233.CDS.1140 or g.241233.CDS.1678 or g.241233.CDS.1573
   MetaNetX MNXR66729

67. Transport of Glycylleucine by the Apical Pept1 Amino Acid Transporters
   Glycylleucine [extracellular] + proton [extracellular] => Glycylleucine [cytoplasm] + proton [cytoplasm]
   Genes: g.241233.CDS.937 or g.241233.CDS.1266 or g.241233.CDS.1798 or g.241233.CDS.1745 or g.241233.CDS.1140 or g.241233.CDS.1678 or g.241233.CDS.1573
   MetaNetX MNXR100350

68. Glycyl-L-methionine transport via ABC system
   ATP [cytoplasm] + Glycyl-L-methionine [extracellular] + Water [cytoplasm] => ADP [cytoplasm] + Glycyl-L-methionine [cytoplasm] + proton [cytoplasm] + hydrogenphosphate [cytoplasm]
   Genes: g.241233.CDS.937 or g.241233.CDS.1266 or g.241233.CDS.1798 or g.241233.CDS.1745 or g.241233.CDS.1140 or g.241233.CDS.1573 or g.241233.CDS.1678
   MetaNetX MNXR66730

69. Glycyl-L-phenylalanine transport via ABC system
   ATP [cytoplasm] + Glycylphenylalanine [extracellular] + Water [cytoplasm] => ADP [cytoplasm] + Glycylphenylalanine [cytoplasm] + proton [cytoplasm] + hydrogenphosphate [cytoplasm]
   Genes: g.241233.CDS.1266 or g.241233.CDS.937 or g.241233.CDS.1798 or g.241233.CDS.1745 or g.241233.CDS.1140 or g.241233.CDS.1573 or g.241233.CDS.1678
   MetaNetX MNXR29610

70. Glycyl-L-proline transport via ABC system
   ATP [cytoplasm] + Glycylproline [extracellular] + Water [cytoplasm] => ADP [cytoplasm] + Glycylproline [cytoplasm] + proton [cytoplasm] + hydrogenphosphate [cytoplasm]
   Genes: g.241233.CDS.937 or g.241233.CDS.1266 or g.241233.CDS.1745 or g.241233.CDS.1798 or g.241233.CDS.1140 or g.241233.CDS.1573 or g.241233.CDS.1678
   MetaNetX MNXR27780